Organism: Beta vulgaris subsp. vulgaris
Source: MapMan bin assignment (MapMan store resource 534)

Genes assigned to this bin (5):
bv4_090980_ghkj, bv1_012310_qonh, bv5_117660_hnza, bv3_056510_xqqt, bv3_056500_yhac

MapMan bin: Phytohormone action > signalling peptides > NCRP (non-cysteine-rich-peptide) category > GLV/RGF/CLEL-peptide activity > RGF-peptide receptor (RGFR)
Identifier: 11.10.1.8.2
Parent bin: Phytohormone action > signalling peptides > NCRP (non-cysteine-rich-peptide) category > GLV/RGF/CLEL-peptide activity
